Organism: Sisymbrium irio
Source: PlantRegMap
Method: promoter scan with the factor's binding motif, no further support

Genes with the motif in their promoter (568):
676696046, 676696396, 676697510, 676697774, 676697910, 676698372, 676698420, 676699106, 676699684, 676699930, 676700174, 676700396, 676700656, 676700842, 676701020, 676701494, 676701534, 676701766, 676701864, 676701920, 676702048, 676702266, 676702852, 676703412, 676703542,
676703690, 676703774, 676703934, 676703936, 676704520, 676704822, 676705246, 676705556, 676705726, 676705766, 676705868, 676706174, 676706370, 676706376, 676706722, 676706750, 676706912, 676706972, 676707172, 676707194, 676707298, 676707402, 676707418, 676707486, 676707742,
676708264, 676708408, 676709052, 676709058, 676709266, 676709532, 676709688, 676709748, 676709862, 676709864, 676709902, 676709930, 676709970, 676710186, 676710388, 676710598, 676710836, 676711150, 676711186, 676711208, 676711664, 676711746, 676711748, 676712164, 676712328,
676712376, 676712378, 676712812, 676712962, 676713110, 676713530, 676713614, 676713616, 676713670, 676713788, 676713978, 676714040, 676714152, 676714392, 676714450, 676714476, 676714498, 676714796, 676714810, 676714838, 676714840, 676714970, 676715104, 676715254, 676715434,
676715436, 676715438, 676715444, 676715472, 676715768, 676715802, 676715986, 676716114, 676716160, 676716352, 676716358, 676716396, 676716398, 676716476, 676716482, 676716866, 676717010, 676717084, 676717534, 676717570, 676717600, 676717696, 676717712, 676717726, 676717822,
676718224, 676718578, 676718610, 676718648, 676718660, 676718692, 676718694, 676718762, 676719154, 676719300, 676719708, 676719894, 676719962, 676720114, 676720216, 676720308, 676720354, 676720358, 676720378, 676720652, 676721110, 676721374, 676721630, 676721826, 676721982,
676721996, 676722104, 676722196, 676722352, 676722870, 676723478, 676723676, 676723730, 676723732, 676724310, 676724312, 676724642, 676724644, 676724850, 676724948, 676725040, 676725042, 676725104, 676725178, 676725192, 676725344, 676725404, 676725608, 676725680, 676725934,
676726318, 676726610, 676726666, 676726998, 676727224, 676727298, 676728156, 676728250, 676728252, 676728706, 676728826, 676729338, 676729768, 676729902, 676729942, 676730048, 676730358, 676730402, 676730568, 676730852, 676731082, 676731232, 676731246, 676731384, 676731418,
676731436, 676731914, 676732766, 676732808, 676732812, 676732908, 676733082, 676733178, 676733232, 676733408, 676733520, 676733522, 676733576, 676733694, 676733796, 676733900, 676734142, 676734520, 676734650, 676734730, 676734834, 676735054, 676735278, 676735772, 676736332,
676736380, 676736960, 676737164, 676737580, 676737848, 676738186, 676738706, 676739004, 676739402, 676739582, 676739632, 676739808, 676739832, 676739838, 676740022, 676740076, 676740078, 676740096, 676740140, 676740336, 676740350, 676740652, 676740656, 676740722, 676740960,
676741216, 676741254, 676741336, 676741972, 676742218, 676742418, 676742612, 676742706, 676742970, 676743264, 676743628, 676743814, 676743942, 676744028, 676744040, 676744208, 676744406, 676744486, 676744550, 676744802, 676745460, 676745558, 676745590, 676745708, 676746040,
676746158, 676746506, 676746596, 676746618, 676746778, 676746908, 676747138, 676747140, 676747200, 676747234, 676747448, 676747652, 676747924, 676747926, 676748496, 676748834, 676748856, 676748986, 676749144, 676749316, 676749346, 676750048, 676750178, 676750828, 676750980,
676750990, 676751076, 676751078, 676751240, 676751290, 676751384, 676751602, 676751620, 676751622, 676751940, 676752086, 676752328, 676752664, 676752666, 676752878, 676753072, 676753168, 676753284, 676753312, 676753370, 676753908, 676754312, 676754600, 676754914, 676755442,
676755590, 676755734, 676755948, 676755952, 676756484, 676756502, 676756916, 676757066, 676757120, 676757292, 676757366, 676757368, 676757460, 676758060, 676758090, 676758110, 676758380, 676758442, 676758674, 676758790, 676759400, 676760094, 676760158, 676760192, 676760208,
676760632, 676760720, 676760822, 676760824, 676761262, 676761268, 676761636, 676761644, 676761730, 676761822, 676761896, 676761936, 676762586, 676762664, 676762992, 676762998, 676763230, 676763600, 676763912, 676764116, 676764192, 676764194, 676764196, 676764244, 676764252,
676764280, 676764672, 676764804, 676764806, 676764848, 676764862, 676764948, 676765152, 676765154, 676765298, 676765360, 676765362, 676765414, 676765510, 676765512, 676765564, 676765574, 676765784, 676765832, 676765914, 676765916, 676766084, 676766334, 676766360, 676766650,
676766826, 676767128, 676767334, 676767694, 676767970, 676768122, 676768644, 676768788, 676768888, 676768966, 676769024, 676769148, 676769488, 676769580, 676769756, 676769758, 676770020, 676770448, 676770580, 676770630, 676770920, 676770932, 676771396, 676771402, 676771758,
676771834, 676772000, 676772308, 676772558, 676772650, 676772976, 676773260, 676773262, 676773300, 676773404, 676773522, 676773918, 676773962, 676773982, 676774426, 676774492, 676774760, 676774776, 676774784, 676774892, 676774914, 676774922, 676774990, 676775182, 676775184,
676775196, 676775288, 676775352, 676775402, 676775422, 676775426, 676775704, 676775928, 676776396, 676776420, 676776480, 676776740, 676776742, 676776786, 676776828, 676776872, 676777068, 676777184, 676777254, 676777366, 676777460, 676777568, 676777684, 676777880, 676777904,
676778882, 676779244, 676779514, 676780540, 676781138, 676781342, 676781344, 676782074, 676782418, 676782648, 676782682, 676783076, 676783092, 676783218, 676783250, 676783312, 676783436, 676783502, 676783672, 676783684, 676783692, 676784412, 676784592, 676784682, 676784884,
676785116, 676785216, 676785282, 676785512, 676785724, 676785816, 676785922, 676785924, 676785948, 676786464, 676786756, 676786758, 676786898, 676786900, 676786940, 676787038, 676787040, 676787558, 676787644, 676787706, 676787764, 676787924, 676788134, 676788140, 676788278,
676788340, 676788386, 676788646, 676788692, 676788844, 676789040, 676789062, 676789536, 676789740, 676790224, 676790248, 676790288, 676790394, 676790466, 676790544, 676790698, 676790734, 676790814, 676790816, 676790936, 676790958, 676791246, 676791302, 676791334, 676791352,
676791750, 676791880, 676791948, 676792282, 676792406, 676792552, 676792736, 676793028, 676793040, 676793042, 676793448, 676793488, 676793528, 676793850, 676794518, 676794534, 676794698, 676794814

Regulon: 676749294 targets
